Hydrolases: acting on acid anhydrides (EC 3.6) in the metabolic network rhea_HALSA of Halobacterium salinarum (strain ATCC 700922 / JCM 11081 / NRC-1) (Halobacterium halobium)

- inorganic diphosphatase: diphosphate + H2O <=> H(+) + 2 phosphate [generic compartment 1]. Genes: VNG_RS01055. EC 3.6.1.1
- phosphoribosyl-ATP diphosphatase: diphosphate + H(+) + 1-(5-phospho-beta-D-ribosyl)-5'-AMP <=> 1-(5-phospho-beta-D-ribosyl)-ATP + H2O [generic compartment 1]. Genes: hisE. EC 3.6.1.31
- GDP + H(+) + phosphate <=> GTP + H2O [generic compartment 1]. Genes: VNG_RS07955 or VNG_RS09610. EC 3.6.5.4, 3.6.5.3
- dUTP diphosphatase: diphosphate + H(+) + dUMP <=> dUTP + H2O [generic compartment 1]. Genes: VNG_RS10055. EC 3.6.1.23
